Taurine and hypotaurine metabolism - Acidihalobacter ferrooxydans
KEGG pathway afy00430
Organism: Acidihalobacter ferrooxydans (Prokaryotes > Bacteria > other Gammaproteobacteria > Acidihalobacter)
Derived from the reference map by orthology, which does not show that the pathway is active here.
Class: Metabolism > Metabolism of other amino acids

## Phosphate acetyltransferase-acetate kinase pathway, acetyl-CoA => acetate (module M00579, complete in this genome)
Step 1: Acetyl-CoA <=> Acetyl phosphate. Acetyl-CoA + Orthophosphate <=> CoA + Acetyl phosphate (R00230, EC 2.3.1.8). Catalysed by phosphate acetyltransferase: BW247_00535.
Step 2: Acetyl phosphate <=> Acetate. ATP + Acetate <=> ADP + Acetyl phosphate (R00315, EC 2.7.2.1). Catalysed by acetate kinase: BW247_00530.

## Further reactions
* L-Cysteate => Taurine. L-Cysteate <=> Taurine + CO2 (R01682, EC 4.1.1.15). Catalysed by glutamate decarboxylase: BW247_11185.
* L-Glutamate => 2-Oxoglutarate. L-Glutamate + NAD+ + H2O <=> 2-Oxoglutarate + Ammonia + NADH + H+ (R00243, EC 1.4.1.2). Catalysed by glutamate dehydrogenase: BW247_11720.
* Taurine => 5-L-Glutamyl-taurine. (5-L-Glutamyl)-peptide + Taurine <=> Peptide + 5-L-Glutamyl-taurine (R01687, EC 2.3.2.2). Catalysed by gamma-glutamyltranspeptidase / glutathione hydrolase: BW247_14720.
* L-Alanine <=> Pyruvate. L-Alanine + NAD+ + H2O <=> Pyruvate + Ammonia + NADH + H+ (R00396, EC 1.4.1.1). Catalysed by alanine dehydrogenase: BW247_03870.
* 3-Sulfino-L-alanine => Hypotaurine. 3-Sulfino-L-alanine <=> Hypotaurine + CO2 (R02466, EC 4.1.1.15). Catalysed by glutamate decarboxylase: BW247_11185.

## Modules complete in this genome
* Phosphate acetyltransferase-acetate kinase pathway, acetyl-CoA => acetate (M00579)
